Organism: Jannaschia helgolandensis. Proteins placed by automatic annotation (unreviewed entries).

Sub-pathway: 7,8-dihydrofolate from 2-amino-4-hydroxy-6-hydroxymethyl-7,8-dihydropteridine diphosphate and 4-aminobenzoate
Step 1 of 2: dihydropteroate synthase (EC 2.5.1.15). Genes: SAMN04488526_3136 (A0A1H7RTJ4)
  (7,8-dihydropterin-6-yl)methyl diphosphate + 4-aminobenzoate = 7,8-dihydropteroate + diphosphate [RHEA:19949]
Step 2 of 2: tetrahydrofolate synthase (EC 6.3.2.17); dihydrofolate synthase (EC 6.3.2.12). Genes: SAMN04488526_0380 (A0A1H7GDC7)
  (6S)-5,6,7,8-tetrahydrofolyl-(gamma-L-Glu)(n) + L-glutamate + ATP = (6S)-5,6,7,8-tetrahydrofolyl-(gamma-L-Glu)(n+1) + ADP + phosphate + H(+) [RHEA:10580]
  7,8-dihydropteroate + L-glutamate + ATP = 7,8-dihydrofolate + ADP + phosphate + H(+) [RHEA:23584]
  10-formyltetrahydrofolyl-(gamma-L-Glu)(n) + L-glutamate + ATP = 10-formyltetrahydrofolyl-(gamma-L-Glu)(n+1) + ADP + phosphate + H(+) [RHEA:51904]
  (6R)-5,10-methylenetetrahydrofolyl-(gamma-L-Glu)(n) + L-glutamate + ATP = (6R)-5,10-methylenetetrahydrofolyl-(gamma-L-Glu)(n+1) + ADP + phosphate + H(+) [RHEA:51912]

Not placed at a step:
Other members. Genes: SAMN04488526_1390 (A0A1H7JJE9)

Pathway: tetrahydrofolate biosynthesis (cofactor biosynthesis) in Jannaschia helgolandensis.
